S-adenosylmethioninamine biosynthesis in Methylomonas lenta

Class: Amine and polyamine biosynthesis. Proteins placed by automatic annotation (unreviewed entries).

Sub-pathway: S-adenosylmethioninamine from S-adenosyl-L-methionine
Step 1 of 1: adenosylmethionine decarboxylase (EC 4.1.1.50). Genes: speD (A1359_13360, A0A177N490)
  S-adenosyl-L-methionine + H(+) = S-adenosyl 3-(methylsulfanyl)propylamine + CO2 [RHEA:15981]
